Organism: Calamus simplicifolius
Source: MapMan bin assignment (PLAZA 5.0)

Genes assigned to this bin (1):
- CALSI_Maker00038906

MapMan bin: Protein translocation > nucleus > nucleocytoplasmic transport > cargo receptor activities > transport karyopherin (XPO4)
Identifier: 23.5.1.2.12
Parent bin: Protein translocation > nucleus > nucleocytoplasmic transport > cargo receptor activities
